Protein modification > phosphorylation > CAMK protein kinase superfamily > SNF1-related SnRK1 kinase complex > regulatory subunit betagamma
Trochodendron aralioides, MapMan bin assignment (PLAZA 5.0)

Identifier: 18.4.5.1.4
Parent bin: Protein modification > phosphorylation > CAMK protein kinase superfamily > SNF1-related SnRK1 kinase complex

Genes assigned to this bin (3):
- TAR622G0599
- TAR633G2083
- TAR362G0013
